Coenzyme A biosynthesis in Chitinophaga terrae (ex Kim and Jung 2007)

Class: Cofactor biosynthesis. Proteins placed by automatic annotation (unreviewed entries).

Sub-pathway: CoA from (R)-pantothenate
Step 1 of 5: pantothenate kinase (EC 2.7.1.33). Genes: coaA (SAMN05660909_02067, A0A1H4BHG3)
  (R)-pantothenate + ATP = (R)-4'-phosphopantothenate + ADP + H(+) [RHEA:16373]
Step 3 of 5: phosphopantothenoylcysteine decarboxylase (EC 4.1.1.36); phosphopantothenate--cysteine ligase (CTP) (EC 6.3.2.5). Genes: coaBC (SAMN05660909_03175, A0A1H4DKZ7)
  N-[(R)-4-phosphopantothenoyl]-L-cysteine + H(+) = (R)-4'-phosphopantetheine + CO2 [RHEA:16793]
  (R)-4'-phosphopantothenate + L-cysteine + CTP = N-[(R)-4-phosphopantothenoyl]-L-cysteine + CMP + diphosphate + H(+) [RHEA:19397]
Step 4 of 5: pantetheine-phosphate adenylyltransferase (EC 2.7.7.3). Genes: coaD (SAMN05660909_00151, A0A1H3WY74)
  (R)-4'-phosphopantetheine + ATP + H(+) = 3'-dephospho-CoA + diphosphate [RHEA:19801]
Step 5 of 5: dephospho-CoA kinase (EC 2.7.1.24). Genes: coaE (SAMN05660909_00172, A0A1H3WZ53)
  3'-dephospho-CoA + ATP = ADP + CoA + H(+) [RHEA:18245]
